Hexose metabolism in Commensalibacter papalotli (ex Servin-Garciduenas et al. 2014)

Class: Carbohydrate metabolism. Proteins placed by automatic annotation (unreviewed entries).

Member: aldose 1-epimerase (EC 5.1.3.3). Genes: COMX_04130 (W7E6Y0)
  alpha-D-glucose = beta-D-glucose [RHEA:10264]
